Organism: Cellulomonas soli. Proteins placed by automatic annotation (unreviewed entries).

Member: UDP-N-acetylglucosamine diphosphorylase (EC 2.7.7.23); glucosamine-1-phosphate N-acetyltransferase (EC 2.3.1.157). Genes: glmU (CSO01_31960, A0A512PH02)
  N-acetyl-alpha-D-glucosamine 1-phosphate + UTP + H(+) = UDP-N-acetyl-alpha-D-glucosamine + diphosphate [RHEA:13509]
  alpha-D-glucosamine 1-phosphate + acetyl-CoA = N-acetyl-alpha-D-glucosamine 1-phosphate + CoA + H(+) [RHEA:13725]

Pathway: LPS lipid A biosynthesis (bacterial outer membrane biogenesis) in Cellulomonas soli.
